Pathway: Pyrimidine metabolism - Ktedonosporobacter rubrisoli
KEGG pathway kbs00240
Organism: Ktedonosporobacter rubrisoli (Prokaryotes > Bacteria > Chloroflexota > Ktedonosporobacter)
Derived from the reference map by orthology, which does not show that the pathway is active here.
Class: Metabolism > Nucleotide metabolism

Pyrimidine deoxyribonucleotide biosynthesis, UDP => dTTP (module M00938, complete in this genome)
1) UDP => dUDP. dUDP + Thioredoxin disulfide + H2O <=> Thioredoxin + UDP (R02018, EC 1.17.4.1). Catalysed by ribonucleoside-diphosphate reductase alpha chain: EPA93_24295, EPA93_43545; ribonucleoside-diphosphate reductase beta chain: EPA93_32370, EPA93_24290.
2) dUDP <=> dUTP. ATP + dUDP <=> ADP + dUTP (R02331, EC 2.7.4.6). Catalysed by nucleoside-diphosphate kinase: EPA93_46705.
3) dUTP => dUMP. dUTP + H2O <=> dUMP + Diphosphate (R02100, EC 3.6.1.23). Catalysed by dUTP diphosphatase: EPA93_36375.
4) dUMP => dTMP. dUMP + 5,10-Methylenetetrahydrofolate <=> Dihydrofolate + dTMP (R02101, EC 2.1.1.45). Catalysed by thymidylate synthase: EPA93_12190.
5) dTMP => dTDP. ATP + dTMP <=> ADP + dTDP (R02094, EC 2.7.4.9). Catalysed by dTMP kinase: EPA93_31950, EPA93_31955, tmk (EPA93_43480).
6) dTDP <=> dTTP. ATP + dTDP <=> ADP + dTTP (R02093, EC 2.7.4.6). Catalysed by nucleoside-diphosphate kinase: EPA93_46705.

Deoxyribonucleotide biosynthesis, ADP/GDP/CDP/UDP => dATP/dGTP/dCTP/dUTP (module M00053, complete in this genome)
1) ADP => dADP. dADP + Thioredoxin disulfide + H2O <=> Thioredoxin + ADP (R02017, EC 1.17.4.1). Catalysed by ribonucleoside-diphosphate reductase alpha chain: EPA93_24295, EPA93_43545; ribonucleoside-diphosphate reductase beta chain: EPA93_32370, EPA93_24290.
2) dADP => dATP. ATP + dADP <=> ADP + dATP (R01137, EC 2.7.4.6). Catalysed by nucleoside-diphosphate kinase: EPA93_46705.
3) New starting compound: GDP => dGDP. dGDP + Thioredoxin disulfide + H2O <=> GDP + Thioredoxin (R02019, EC 1.17.4.1). Catalysed by ribonucleoside-diphosphate reductase alpha chain: EPA93_24295, EPA93_43545; ribonucleoside-diphosphate reductase beta chain: EPA93_32370, EPA93_24290.
4) dGDP => dGTP. ATP + dGDP <=> ADP + dGTP (R01857, EC 2.7.4.6). Catalysed by nucleoside-diphosphate kinase: EPA93_46705.
5) New starting compound: CDP => dCDP. dCDP + Thioredoxin disulfide + H2O <=> Thioredoxin + CDP (R02024, EC 1.17.4.1). Catalysed by ribonucleoside-diphosphate reductase alpha chain: EPA93_24295, EPA93_43545; ribonucleoside-diphosphate reductase beta chain: EPA93_32370, EPA93_24290.
6) dCDP <=> dCTP. ATP + dCDP <=> ADP + dCTP (R02326, EC 2.7.4.6). Catalysed by nucleoside-diphosphate kinase: EPA93_46705.
7) New starting compound: UDP => dUDP. Reaction R02018 (EPA93_24295, EPA93_43545, EPA93_32370, EPA93_24290), as in step 1 of module M00938.
8) dUDP <=> dUTP. Reaction R02331 (EPA93_46705), as in step 2 of module M00938.

Pyrimidine ribonucleotide biosynthesis, UMP => UDP/UTP,CDP/CTP (module M00052, partly present)
1) UMP <=> UDP. ATP + UMP <=> ADP + UDP (R00158, EC 2.7.4.22). Catalysed by uridylate kinase: EPA93_21405, EPA93_36330.
2) UDP <=> UTP. ATP + UDP <=> ADP + UTP (R00156, EC 2.7.4.6). Catalysed by nucleoside-diphosphate kinase: EPA93_46705.
3) UTP => CTP. Reaction R00571 or R00573. No gene is listed for this step.
4) CTP <=> CDP. ATP + CDP <=> ADP + CTP (R00570, EC 2.7.4.6). Catalysed by nucleoside-diphosphate kinase: EPA93_46705.

Further reactions
- L-Glutamine => Carbamoyl phosphate. 2 ATP + L-Glutamine + HCO3- + H2O <=> 2 ADP + Orthophosphate + L-Glutamate + Carbamoyl phosphate (R00575, EC 6.3.5.5). Catalysed by carbamoyl-phosphate synthase large subunit: carB (EPA93_42715), carB (EPA93_12425); carbamoyl-phosphate synthase small subunit: carA (EPA93_42710), carA (EPA93_12420).
- Carbamoyl phosphate => N-Carbamoyl-L-aspartate. Carbamoyl phosphate + L-Aspartate <=> Orthophosphate + N-Carbamoyl-L-aspartate (R01397, EC 2.1.3.2). Catalysed by aspartate carbamoyltransferase catalytic subunit: pyrB (EPA93_42705).
- N-Carbamoyl-L-aspartate <=> (S)-Dihydroorotate. (S)-Dihydroorotate + H2O <=> N-Carbamoyl-L-aspartate (R01993, EC 3.5.2.3). Catalysed by dihydroorotase: EPA93_42725.
- Orotate + 5-Phospho-alpha-D-ribose 1-diphosphate <=> Orotidine 5'-phosphate. Orotidine 5'-phosphate + Diphosphate <=> Orotate + 5-Phospho-alpha-D-ribose 1-diphosphate (R01870, EC 2.4.2.10). Catalysed by orotate phosphoribosyltransferase: EPA93_19645, EPA93_42730, EPA93_37575.
- Orotidine 5'-phosphate => UMP. Orotidine 5'-phosphate <=> UMP + CO2 (R00965, EC 4.1.1.23). Catalysed by orotidine-5'-phosphate decarboxylase: pyrF (EPA93_42740).
- Aminoacrylate => 3-Oxopropanoate. Aminoacrylate + H2O <=> 3-Oxopropanoate + Ammonia (R09983, EC 3.5.1.-). Catalysed by aminoacrylate hydrolase: EPA93_10720.
- Uracil => UMP. UMP + Diphosphate <=> Uracil + 5-Phospho-alpha-D-ribose 1-diphosphate (R00966, EC 2.4.2.9). Catalysed by uracil phosphoribosyltransferase: EPA93_26815.
- UMP => Uridine. UMP + H2O <=> Uridine + Orthophosphate (R00963, EC 3.1.3.5). Catalysed by 5'-nucleotidase: EPA93_04110.
- Uridine => UMP. ATP + Uridine <=> ADP + UMP (R00964, EC 2.7.1.48). Catalysed by uridine kinase: EPA93_13355.
- Uracil <=> Pseudouridine 5'-phosphate. Uracil + D-Ribose 5-phosphate <=> Pseudouridine 5'-phosphate + H2O (R01055, EC 4.2.1.70). Catalysed by pseudouridylate synthase: EPA93_35765.
- Uridine => UMP. UTP + Uridine <=> UDP + UMP (R00967). Catalysed by uridine kinase: EPA93_13355.
- Uridine => UMP. GTP + Uridine <=> GDP + UMP (R00968, EC 2.7.1.48). Catalysed by uridine kinase: EPA93_13355.
- Uridine => UMP. ITP + Uridine <=> IDP + UMP (R00970). Catalysed by uridine kinase: EPA93_13355.
- Uridine => Uracil. Uridine + H2O <=> Uracil + D-Ribose (R01080, EC 3.2.2.8). Catalysed by ribosylpyrimidine nucleosidase: EPA93_42270.
- Uridine <=> Uracil. Uridine + Orthophosphate <=> Uracil + alpha-D-Ribose 1-phosphate (R01876, EC 2.4.2.2, 2.4.2.3). Catalysed by pyrimidine-nucleoside phosphorylase: EPA93_36830; uridine phosphorylase: EPA93_05485.
- Uridine => UMP. dGTP + Uridine <=> dGDP + UMP (R01880). Catalysed by uridine kinase: EPA93_13355.
- Uridine => UMP. dTTP + Uridine <=> dTDP + UMP (R02097). Catalysed by uridine kinase: EPA93_13355.
- Uridine => UMP. dCTP + Uridine <=> dCDP + UMP (R02327). Catalysed by uridine kinase: EPA93_13355.
- Uridine => UMP. dUTP + Uridine <=> dUDP + UMP (R02332). Catalysed by uridine kinase: EPA93_13355.
- dUMP => dUDP. ATP + dUMP <=> ADP + dUDP (R02098, EC 2.7.4.9). Catalysed by dTMP kinase: EPA93_31950, EPA93_31955, tmk.
- dUMP => Deoxyuridine. dUMP + H2O <=> Deoxyuridine + Orthophosphate (R02102, EC 3.1.3.5). Catalysed by 5'-nucleotidase: EPA93_04110.
- Deoxyuridine <=> Uracil. Deoxyuridine + Orthophosphate <=> Uracil + 2-Deoxy-D-ribose 1-phosphate (R02484, EC 2.4.2.2, 2.4.2.3). Catalysed by pyrimidine-nucleoside phosphorylase: EPA93_36830; uridine phosphorylase: EPA93_05485.
- dTMP => Thymidine. dTMP + H2O <=> Thymidine + Orthophosphate (R01569, EC 3.1.3.5). Catalysed by 5'-nucleotidase: EPA93_04110.
- Thymidine <=> Thymine + 2-Deoxy-D-ribose 1-phosphate. Thymidine + Orthophosphate <=> Thymine + 2-Deoxy-D-ribose 1-phosphate (R01570, EC 2.4.2.2). Catalysed by pyrimidine-nucleoside phosphorylase: EPA93_36830.
- dTTP => dTMP. dTTP + H2O <=> dTMP + Diphosphate (R11323, EC 3.6.1.-). Catalysed by nucleoside triphosphate pyrophosphatase: maf (EPA93_40160).
- UTP => UMP. UTP + H2O <=> UMP + Diphosphate (R00662, EC 3.6.1.-). Catalysed by nucleoside triphosphate pyrophosphatase: maf.
- CTP => CMP. CTP + H2O <=> CMP + Diphosphate (R00515, EC 3.6.1.-). Catalysed by nucleoside triphosphate pyrophosphatase: maf.
- Cytosine => Uracil. Cytosine + H2O <=> Uracil + Ammonia (R00974, EC 3.5.4.1). Catalysed by cytosine/creatinine deaminase: codA (EPA93_44965).
- Cytosine <=> Cytidine. Cytidine + Orthophosphate <=> Cytosine + alpha-D-Ribose 1-phosphate (R02296, EC 2.4.2.2). Catalysed by pyrimidine-nucleoside phosphorylase: EPA93_36830.
- Cytidine => CMP. ATP + Cytidine <=> ADP + CMP (R00513, EC 2.7.1.48). Catalysed by uridine kinase: EPA93_13355.
- CMP => Cytidine. CMP + H2O <=> Cytidine + Orthophosphate (R00511, EC 3.1.3.5). Catalysed by 5'-nucleotidase: EPA93_04110.
- Cytidine => CMP. UTP + Cytidine <=> UDP + CMP (R00516). Catalysed by uridine kinase: EPA93_13355.
- CMP <=> CDP. ATP + CMP <=> ADP + CDP (R00512, EC 2.7.4.25). Catalysed by CMP/dCMP kinase: EPA93_27170.
- dCMP => Deoxycytidine. dCMP + H2O <=> Deoxycytidine + Orthophosphate (R01664, EC 3.1.3.5). Catalysed by 5'-nucleotidase: EPA93_04110.
- dCMP <=> dCDP. ATP + dCMP <=> ADP + dCDP (R01665, EC 2.7.4.25). Catalysed by CMP/dCMP kinase: EPA93_27170.
- 2'-Deoxy-5-hydroxymethylcytidine-5'-diphosphate => 2'-Deoxy-5-hydroxymethylcytidine-5'-triphosphate. 2'-Deoxy-5-hydroxymethylcytidine-5'-diphosphate + ATP <=> 2'-Deoxy-5-hydroxymethylcytidine-5'-triphosphate + ADP (R00139, EC 2.7.4.6). Catalysed by nucleoside-diphosphate kinase: EPA93_46705.
- Deoxycytidine => Deoxyuridine. Deoxycytidine + H2O <=> Deoxyuridine + Ammonia (R02485, EC 3.5.4.5). Catalysed by cytidine deaminase: EPA93_29120, EPA93_22535.
- dCTP => dUTP. dCTP + H2O <=> dUTP + Ammonia (R02325, EC 3.5.4.13). Catalysed by dCTP deaminase: dcd (EPA93_43475).
- Cytidine => CMP. GTP + Cytidine <=> GDP + CMP (R00517, EC 2.7.1.48). Catalysed by uridine kinase: EPA93_13355.
- Cytidine => CMP. dATP + Cytidine <=> dADP + CMP (R01548). Catalysed by uridine kinase: EPA93_13355.
- Cytidine => Uridine. Cytidine + H2O <=> Uridine + Ammonia (R01878, EC 3.5.4.5). Catalysed by cytidine deaminase: EPA93_29120, EPA93_22535.
- Cytidine => CMP. dGTP + Cytidine <=> dGDP + CMP (R02091). Catalysed by uridine kinase: EPA93_13355.
- Cytidine => Cytosine. Cytidine + H2O <=> Cytosine + D-Ribose (R02137, EC 3.2.2.8). Catalysed by ribosylpyrimidine nucleosidase: EPA93_42270.
- Cytidine => CMP. dCTP + Cytidine <=> dCDP + CMP (R02371). Catalysed by uridine kinase: EPA93_13355.
- Cytidine => CMP. dUTP + Cytidine <=> dUDP + CMP (R02372). Catalysed by uridine kinase: EPA93_13355.
- 5-Methylcytosine => Thymine. 5-Methylcytosine + H2O <=> Thymine + Ammonia (R01411, EC 3.5.4.1). Catalysed by cytosine/creatinine deaminase: codA.

Modules complete in this genome
- Deoxyribonucleotide biosynthesis, ADP/GDP/CDP/UDP => dATP/dGTP/dCTP/dUTP (M00053)
- Pyrimidine deoxyribonucleotide biosynthesis, UDP => dTTP (M00938)
